Target: Dnal1
Organism: Mus musculus (translated from human by orthology)
Identifier: Q05A62
Protein name: Dynein axonemal light chain 1

Regulation collected from pathway and interaction resources:
- Ar (Androgen receptor) regulates transcription of Dnal1 [HTRIdb; PMID 20610535]
- Foxp3 (Forkhead box protein P3) regulates transcription of Dnal1 [HTRIdb; PMID 20554955]